MapMan bin: Protein translocation > mitochondrion > inner mitochondrion membrane Tat translocation system > component mtTatB
Species: Physcomitrium patens
Database: MapMan bin assignment (MapMan store resource 542)
Identifier: 23.2.6.2
Parent bin: Protein translocation > mitochondrion > inner mitochondrion membrane Tat translocation system

Genes assigned to this bin (1):
- pp3c17_23420v3.1
